EMBL GEMs Sulfitobacter guttiformis KCTC 32187: Glutamate metabolism
Organism: Sulfitobacter guttiformis KCTC 32187
4 reactions and 7 genes.
The model file names no subsystems; reactions are grouped by the subsystem or pathway that their identifiers have in BiGG, VMH, KEGG or MetaCyc, so a group may be only a fragment of its pathway.

1. Glutamine synthetase (GLNS), EC 6.3.1.2
   ATP + L-Glutamate + Ammonium -> ADP + L-Glutamine + H+ + Phosphate  (cytosol)
   Genes: WP_025061489.1 or WP_025061491.1 or WP_025061652.1

2. Glutamate synthase (NADPH) (GLUSy), EC 1.4.1.13
   2-Oxoglutarate + L-Glutamine + H+ + Nicotinamide adenine dinucleotide phosphate - reduced -> 2 L-Glutamate + Nicotinamide adenine dinucleotide phosphate  (cytosol)
   Genes: WP_025063867.1 and WP_025063869.1

3. Glutamate dehydrogenase  NAD (GLUDxi), EC 1.4.1.4
   L-Glutamate + H2O + Nicotinamide adenine dinucleotide -> 2-Oxoglutarate + H+ + Nicotinamide adenine dinucleotide - reduced + Ammonium  (cytosol)
   Genes: WP_025062816.1 or WP_037967966.1

4. Glutamate dehydrogenase (NADP) (GLUDy), EC 1.4.1.4
   L-Glutamate + H2O + Nicotinamide adenine dinucleotide phosphate <-> 2-Oxoglutarate + H+ + Nicotinamide adenine dinucleotide phosphate - reduced + Ammonium  (cytosol)
   Genes: WP_037967966.1

Genes: WP_025061489.1, WP_025061491.1, WP_025061652.1, WP_025062816.1, WP_037967966.1, WP_025063867.1, WP_025063869.1